# Pentose phosphate pathway - Moraxella veridica
KEGG pathway mvf00030
Organism: Moraxella veridica (Prokaryotes > Bacteria > other Gammaproteobacteria > Moraxella)
Genes are placed on KEGG's reference pathway by orthology. The organism may not use every step.
Only part of this genome's gene assignments is listed here.
Class: Metabolism > Carbohydrate metabolism

The pentose phosphate pathway is a process of glucose turnover that produces NADPH as reducing equivalents and pentoses as essential parts of nucleotides. There are two different phases in the pathway. One is irreversible oxidative phase in which glucose-6P is converted to ribulose-5P by oxidative decarboxylation, and NADPH is generated. The other is reversible non-oxidative phase in which phosphorylated sugars are interconverted to generate xylulose-5P, ribulose-5P, and ribose-5P. Phosphoribosyl pyrophosphate (PRPP) formed from ribose-5P is an activated compound used in the biosynthesis of histidine and purine/pyrimidine nucleotides. This pathway map also shows the Entner-Doudoroff pathway where 6-P-gluconate is dehydrated and then cleaved into pyruvate and glyceraldehyde-3P.

## Pentose phosphate pathway, non-oxidative phase, fructose-6P => ribose-5P (module M00007, complete in this genome)
1. D-Fructose 6-phosphate + D-Glyceraldehyde 3-phosphate <=> D-Erythrose 4-phosphate + D-Xylulose 5-phosphate (R01067, EC 2.2.1.1). Catalysed by transketolase: tkt (ACE1C5_02395).
2. D-Erythrose 4-phosphate + D-Fructose 6-phosphate <=> Sedoheptulose 7-phosphate + D-Glyceraldehyde 3-phosphate. Sedoheptulose 7-phosphate + D-Glyceraldehyde 3-phosphate <=> D-Erythrose 4-phosphate + D-Fructose 6-phosphate (R08575, EC 2.2.1.2). Catalysed by transaldolase: ACE1C5_04405.
3. Sedoheptulose 7-phosphate + D-Glyceraldehyde 3-phosphate <=> D-Ribose 5-phosphate + D-Xylulose 5-phosphate (R01641, EC 2.2.1.1). Catalysed by transketolase: tkt.
4. D-Xylulose 5-phosphate <=> D-Ribulose 5-phosphate. D-Ribulose 5-phosphate <=> D-Xylulose 5-phosphate (R01529, EC 5.1.3.1). Catalysed by ribulose-phosphate 3-epimerase: rpe (ACE1C5_05270).
5. D-Ribulose 5-phosphate <=> D-Ribose 5-phosphate. D-Ribose 5-phosphate <=> D-Ribulose 5-phosphate (R01056, EC 5.3.1.6). Catalysed by ribose 5-phosphate isomerase A: rpiA (ACE1C5_05295).

## Pentose phosphate pathway (Pentose phosphate cycle) (module M00004, partly present)
1. beta-D-Glucose 6-phosphate => D-Glucono-1,5-lactone 6-phosphate. Reaction R02736 or R10907.
2. D-Glucono-1,5-lactone 6-phosphate => 6-Phospho-D-gluconate. Reaction R02035.
3. 6-Phospho-D-gluconate => D-Ribulose 5-phosphate. Reaction R01528 or R10221.
4. D-Ribulose 5-phosphate <=> D-Xylulose 5-phosphate. Reaction R01529 (rpe), as in step 4 of module M00007.
5. From the product of step 3: D-Ribulose 5-phosphate <=> D-Ribose 5-phosphate. Reaction R01056 (rpiA), as in step 5 of module M00007.
6. D-Ribose 5-phosphate + D-Xylulose 5-phosphate <=> Sedoheptulose 7-phosphate + D-Glyceraldehyde 3-phosphate. Reaction R01641 (tkt), as in step 3 of module M00007.
7. Sedoheptulose 7-phosphate + D-Glyceraldehyde 3-phosphate <=> D-Erythrose 4-phosphate + D-Fructose 6-phosphate. Reaction R08575 (ACE1C5_04405), as in step 2 of module M00007.
8. D-Erythrose 4-phosphate + D-Xylulose 5-phosphate <=> D-Fructose 6-phosphate + D-Glyceraldehyde 3-phosphate. Reaction R01067 (tkt), as in step 1 of module M00007.
9. D-Fructose 6-phosphate <=> alpha-D-Glucose 6-phosphate. alpha-D-Glucose 6-phosphate <=> D-Fructose 6-phosphate (R13199, EC 5.3.1.9). Catalysed by glucose-6-phosphate isomerase: pgi (ACE1C5_09380).
10. alpha-D-Glucose 6-phosphate <=> beta-D-Glucose 6-phosphate (R02739, EC 5.3.1.9). Catalysed by glucose-6-phosphate isomerase: pgi.

## Further reactions
* D-Fructose 1,6-bisphosphate <=> D-Glyceraldehyde 3-phosphate. D-Fructose 1,6-bisphosphate <=> Glycerone phosphate + D-Glyceraldehyde 3-phosphate (R01068, EC 4.1.2.13). Catalysed by fructose-bisphosphate aldolase, class II: fba (ACE1C5_05030).
* D-Ribose 5-phosphate <=> 5-Phospho-alpha-D-ribose 1-diphosphate. ATP + D-Ribose 5-phosphate <=> AMP + 5-Phospho-alpha-D-ribose 1-diphosphate (R01049, EC 2.7.6.1). Catalysed by ribose-phosphate pyrophosphokinase: ACE1C5_00510.
* D-Fructose 1,6-bisphosphate => D-Fructose 6-phosphate. D-Fructose 1,6-bisphosphate + H2O <=> D-Fructose 6-phosphate + Orthophosphate (R00762, EC 3.1.3.11). Catalysed by fructose-1,6-bisphosphatase I: ACE1C5_01610.
* alpha-D-Glucose 6-phosphate <=> beta-D-Fructose 6-phosphate (R02740, EC 5.3.1.9). Catalysed by glucose-6-phosphate isomerase: pgi.

## Modules complete in this genome
* PRPP biosynthesis, ribose-5P => PRPP (M00005)
* Pentose phosphate pathway, non-oxidative phase, fructose-6P => ribose-5P (M00007)
